Phosphatidylethanolamine biosynthesis in Streptomyces glaucescens

Class: Phospholipid metabolism. Proteins placed by automatic annotation (unreviewed entries).

Sub-pathway: phosphatidylethanolamine from CDP-diacylglycerol
Step 2 of 2: phosphatidylserine decarboxylase (EC 4.1.1.65). Genes: psd (SGLAU_27230, A0A089XDS9)
  a 1,2-diacyl-sn-glycero-3-phospho-L-serine + H(+) = a 1,2-diacyl-sn-glycero-3-phosphoethanolamine + CO2 [RHEA:20828]
